# Integrated stress response (ISR) signaling pathway - Hahella sp. KA22
KEGG pathway hahe04156
Organism: Hahella sp. KA22 (Prokaryotes > Bacteria > other Gammaproteobacteria > Hahella)
Projected from a reference pathway through KEGG orthologs, so not all of it need apply to this organism.
Only part of this genome's gene assignments is listed here.
Class: Cellular Processes > Cell growth and death

Genes
- dnaK (ENC22_24650): molecular chaperone DnaK [K04043]
- groL (ENC22_09730): chaperonin GroEL [K04077; EC 5.6.1.7]
